# DNA damage response > homologous recombination repair (HR) > Smc5-Smc6 complex > NSE2-SMC5-SMC6 subcomplex > component SMC6

Organism: Quercus lobata
Source: MapMan bin assignment (PLAZA 5.0)

Genes assigned to this bin (1):
- QL09p005323

Identifier: 14.3.6.1.2
Parent bin: DNA damage response > homologous recombination repair (HR) > Smc5-Smc6 complex > NSE2-SMC5-SMC6 subcomplex
